NAD biosynthesis in Aureliella helgolandensis Q31a

Genome GCF_007752135.1 (Planctomycetota); 8 of 9 orthologous groups present.

- NadB, Aspartate oxidase (COG0029; EC 1.4.3.16): Q31a_RS07405 (WP_145076167.1, 548 aa)
- NadA, Quinolinate synthase (COG0379; EC 2.5.1.72): Q31a_RS10530 (WP_145077325.1, 382 aa)
- NadC, Nicotinate-nucleotide pyrophosphorylase (COG0157; EC 2.4.2.19): Q31a_RS02030 (WP_145073247.1, 309 aa)
- NadD, Nicotinate mononucleotide adenylyltransferase (COG1057; EC 2.7.7.18): Q31a_RS26035 (WP_197355748.1, 208 aa)
- NadE, NAD+ synthase (COG0171; EC 6.3.1.5): Q31a_RS29030 (WP_145086217.1, 691 aa)
- NadR, Nicotinamide mononucleotide adenylyltransferase (COG1056; EC 2.7.7.1): Q31a_RS13020 (WP_197356793.1, 341 aa)
- PncC, Nicotinamide mononucleotide deamidase (COG1546; EC 3.5.1.42): Q31a_RS10855 (WP_197356649.1, 178 aa)
- NadR3, Ribosylnicotinamide kinase (COG3172; EC 2.7.1.22): Q31a_RS13020 (WP_197356793.1, 341 aa)
Not found in this genome: PncB (COG1488)
